MapMan bin: Protein biosynthesis > ribosome biogenesis > large ribosomal subunit (LSU) > LSU proteome > component RPL8
Species: Helianthus annuus
Database: MapMan bin assignment (PLAZA 5.0)
Identifier: 17.1.2.1.7
Parent bin: Protein biosynthesis > ribosome biogenesis > large ribosomal subunit (LSU) > LSU proteome

Genes assigned to this bin (3):
- HanXRQChr03g0076171
- HanXRQChr05g0159291
- HanXRQChr13g0407551
